A KEGG organism pathway
Organism: Pandoraea pnomenusa RB38 (Prokaryotes > Bacteria > Betaproteobacteria > Pandoraea)
The steps and any description are KEGG's general ones. This genome's genes are matched to them by orthology.

Reactions:
Trinitrotoluene => 4-Hydroxylamino-2,6-dinitrotoluene. Trinitrotoluene + 2 NADPH + 2 H+ <=> 4-Hydroxylamino-2,6-dinitrotoluene + 2 NADP+ + H2O (R08014, EC 1.-.-.-). Catalysed by N-ethylmaleimide reductase: DA70_19655.
Trinitrotoluene => 4-Hydroxylamino-2,6-dinitrotoluene. Trinitrotoluene + 2 NADH + 2 H+ <=> 4-Hydroxylamino-2,6-dinitrotoluene + 2 NAD+ + H2O (R08017, EC 1.-.-.-). Catalysed by N-ethylmaleimide reductase: DA70_19655.
Trinitrotoluene => 2-Hydroxylamino-4,6-dinitrotoluene. Trinitrotoluene + 2 NADH + 2 H+ <=> 2-Hydroxylamino-4,6-dinitrotoluene + 2 NAD+ + H2O (R08042, EC 1.-.-.-). Catalysed by N-ethylmaleimide reductase: DA70_19655.
2,4-Dinitrotoluene => 4-Methyl-5-nitrocatechol. 2,4-Dinitrotoluene + NADH + Oxygen + H+ <=> 4-Methyl-5-nitrocatechol + NAD+ + Nitrite (R09233, EC 1.14.12.24). Catalysed by naphthalene 1,2-dioxygenase ferredoxin component: DA70_21380; naphthalene 1,2-dioxygenase ferredoxin reductase component: DA70_21365.

The pathway described above: Nitrotoluene degradation - Pandoraea pnomenusa RB38
KEGG pathway ppno00633
Class: Metabolism > Xenobiotics biodegradation and metabolism
